EMBL GEMs Lactobacillus kimchiensis DSM 24716: ATP-driven transport
Organism: Lactobacillus kimchiensis DSM 24716
3 reactions and 4 genes.
The model file names no subsystems; reactions are grouped by the subsystem or pathway that their identifiers have in BiGG, VMH, KEGG or MetaCyc, so a group may be only a fragment of its pathway.

- ATP [cytosol] + H2O [cytosol] + L-Arginine [extracellular space] → ADP [cytosol] + L-Arginine [cytosol] + H+ [cytosol] + Phosphate [cytosol]. L-arginine transport via ABC system (EC 3.6.3.21), encoded by WP_057880317.1 and WP_057880319.1 and WP_057880888.1.
- ATP [cytosol] + H2O [cytosol] + L-Lysine [extracellular space] → ADP [cytosol] + H+ [cytosol] + L-Lysine [cytosol] + Phosphate [cytosol]. L-lysine transport via ABC system (EC 3.6.3.21), encoded by WP_057879990.1.
- ATP [cytosol] + H2O [cytosol] + Raffinose [extracellular space] → ADP [cytosol] + H+ [cytosol] + Phosphate [cytosol] + Raffinose [cytosol]. Raffinose transport via ABC system (import), no gene assigned.

Genes: WP_057880317.1, WP_057880319.1, WP_057880888.1, WP_057879990.1